Dioxin degradation - Azoarcus sp. DD4
KEGG pathway azr00621
Organism: Azoarcus sp. DD4 (Prokaryotes > Bacteria > Betaproteobacteria > Azoarcus)
Derived from the reference map by orthology, which does not show that the pathway is active here.
Class: Metabolism > Xenobiotics biodegradation and metabolism

Dioxins and dioxin-like compounds, including PCDDs, PCDFs and PCBs, are persistent organic pollutants (POPs) that are resistant to environmental degradation. However, POPs can be degraded by certain microorganisms with acquisition of a novel set of enzymes, such as biphenyl degradation by Paraburkholderia xenovorans LB400 involving four novel enzymes encoded in operon-like structures. DDT, another POP, and carbazol are also known to be degraded in similar pathways.

[Reactions]
* 2-Hydroxy-2,4-pentadienoate => 4-Hydroxy-2-oxopentanoate. 2-Hydroxy-2,4-pentadienoate + H2O <=> 4-Hydroxy-2-oxopentanoate (R02601, EC 4.2.1.80). Catalysed by 2-keto-4-pentenoate hydratase: CJ010_12845, CJ010_22585; 2-oxopent-4-enoate/cis-2-oxohex-4-enoate hydratase: dmpE (CJ010_12250), dmpE (CJ010_15220).
* 4-Hydroxy-2-oxopentanoate => Pyruvate + Acetaldehyde. Acetaldehyde + Pyruvate <=> 4-Hydroxy-2-oxopentanoate (R00750, EC 4.1.3.39). Catalysed by 4-hydroxy-2-oxovalerate/4-hydroxy-2-oxohexanoate aldolase: dmpG (CJ010_12270), dmpG (CJ010_12835), dmpG (CJ010_15205).
* Acetaldehyde => Acetyl-CoA. Acetaldehyde + CoA + NAD+ <=> Acetyl-CoA + NADH + H+ (R00228, EC 1.2.1.10). Catalysed by acetaldehyde/propanal dehydrogenase: CJ010_12265, CJ010_12840, CJ010_15210.
* 2-Hydroxymuconate <=> gamma-Oxalocrotonate (R03966, EC 5.3.2.6). Catalysed by 4-oxalocrotonate tautomerase: CJ010_00945, CJ010_12260, CJ010_15195.
* gamma-Oxalocrotonate => 2-Hydroxy-2,4-pentadienoate. gamma-Oxalocrotonate <=> 2-Hydroxy-2,4-pentadienoate + CO2 (R02602, EC 4.1.1.77). Catalysed by 2-oxo-3-hexenedioate decarboxylase: dmpH (CJ010_12255), dmpH (CJ010_15200).

[Compounds on the reference map, across all species]
Pyruvate; Acetyl-CoA; Acetaldehyde; Catechol; Anthranilate; Benzoate; 2-Hydroxy-2,4-pentadienoate; Salicylate; 2-Hydroxy-6-oxo-6-phenylhexa-2,4-dienoate; 4-Chlorobenzoate; 2-Hydroxymuconate; Biphenyl-2,3-diol; 4-Chlorophenylacetate; gamma-Oxalocrotonate; 2,2',3-Trihydroxybiphenyl; 4-Hydroxy-2-oxopentanoate; 1,1-Dichloro-2,2-bis(4-chlorophenyl)ethylene; DDT; 4-Chlorobiphenyl; cis-2,3-Dihydro-2,3-dihydroxy-4'-chlorobiphenyl; 2,3-Dihydroxy-4'-chlorobiphenyl; 2-Hydroxy-6-oxo-6-(4'-chlorophenyl)-hexa-2,4-dienoate; Biphenyl; cis-2,3-Dihydro-2,3-dihydroxybiphenyl; 1,1-Dichloro-2-(dihydroxy-4'-chlorophenyl)-2-(4'-chlorophenyl)ethylene; 6-Oxo-2-hydroxy-7-(4'-chlorophenyl)-3,8,8-trichloroocta-2E,4E,7E-trienoate; 2-(4'-Chlorophenyl)-3,3-dichloropropenoate; 2,3,7,8-Tetrachlorodibenzodioxin; Dibenzofuran; 2-Hydroxy-6-oxo-6-(2-hydroxyphenyl)-hexa-2,4-dienoate; Dibenzo-p-dioxin; 2,2',3-Trihydroxydiphenylether; 2-Hydroxy-6-oxo-6-(2-hydroxyphenoxy)-hexa-2,4-dienoate; Carbazole; 2'-Aminobiphenyl-2,3-diol; 2-Hydroxy-6-oxo-(2'-aminophenyl)-hexa-2,4-dienoate; 3,4,3',4'-Tetrachlorobiphenyl; 2-Hydroxy-3-chloropenta-2,4-dienoate; 3,3',4,4',5-Pentachlorobiphenyl; 1,2,3,7,8-Pentachlorodibenzodioxin; 1,2,3,4,7,8-Hexachlorodibenzodioxin; 1,2,3,6,7,8-Hexachlorodibenzodioxin; 1,2,3,7,8,9-Hexachlorodibenzodioxin; 1,2,3,4,6,7,8-Heptachlorodibenzodioxin; 2,3,7,8-Tetrachlorodibenzofuran; 1,2,3,7,8-Pentachlorodibenzofuran; 2,3,4,7,8-Pentachlorodibenzofuran; 1,2,3,4,7,8-Hexachlorodibenzofuran; 1,2,3,7,8,9-Hexachlorodibenzofuran; 1,2,3,6,7,8-Hexachlorodibenzofuran; 2,3,4,6,7,8-Hexachlorodibenzofuran; 1,2,3,4,6,7,8-Heptachlorodibenzofuran; 1,2,3,4,7,8,9-Heptachlorodibenzofuran; 1,2,3,4,6,7,8,9-Octachlorodibenzofuran; 3,4,4',5-Tetrachlorobiphenyl; 3,4,5,3',4',5'-Hexachlorobiphenyl; 2,3,4,3',4'-Pentachlorobiphenyl; 2,3,4,4',5-Pentachlorobiphenyl; 2,3',4,4',5-Pentachlorobiphenyl; 2,3',4,4',5'-Pentachlorobiphenyl; 2,3,3',4,4',5-Hexachlorobiphenyl; 2,3,3',4,4',5'-Hexachlorobiphenyl; 2,3',4,4',5,5'-Hexachlorobiphenyl; 2,3,3',4,4',5,5'-Heptachlorobiphenyl; 1,2,3,4,6,7,8,9-Octachlorodibenzo-p-dioxin; cis-3-[2,2-Dichloro-1-(4-chlorophenyl)vinyl]-6-chlorocyclohexa-3,5-diene-1,2-diol

[Related pathways]
* Citrate cycle (TCA cycle); Tyrosine metabolism; Benzoate degradation; Fluorobenzoate degradation; Pyruvate metabolism; Aminobenzoate degradation
